Sulfur metabolism - Ewingella americana
KEGG pathway eame00920
Organism: Ewingella americana (Prokaryotes > Bacteria > Enterobacteria > Ewingella)
Genes are placed on KEGG's reference pathway by orthology. The organism may not use every step.
Class: Metabolism > Energy metabolism

Sulfur is an essential element for life and the metabolism of organic sulfur compounds plays an important role in the global sulfur cycle. Sulfur occurs in various oxidation states ranging from +6 in sulfate to -2 in sulfide (H2S). Sulfate reduction can occur in both an energy consuming assimilatory pathway and an energy producing dissimilatory pathway. The assimilatory pathway, which is found in a wide range of organisms, produces reduced sulfur compounds for the biosynthesis of S-containing amino acids and does not lead to direct excretion of sulfide. In the dissimilatory pathway, which is restricted to obligatory anaerobic bacterial and archaeal lineages, sulfate (or sulfur) is the terminal electron acceptor of the respiratory chain producing large quantities of inorganic sulfide. Both pathways start from the activation of sulfate by reaction with ATP to form adenylyl sulfate (APS). In the assimilatory pathway APS is converted to 3'-phosphoadenylyl sulfate (PAPS) and then reduced to sulfite, and sulfite is further reduced to sulfide by the assimilatory sulfite reductase. In the dissimilatory pathway APS is directly reduced to sulfite, and sulfite is further reduced to sulfide by the dissimilatory sulfite reductase. The capacity for oxidation of sulfur is quite widespread among bacteria and archaea, comprising phototrophs and chemolithoautotrophs. The SOX (sulfur-oxidation) system is a well-known sulfur oxidation pathway and is found in both photosynthetic and non-photosynthetic sulfur-oxidizing bacteria. Green sulfur bacteria and purple sulfur bacteria carry out anoxygenic photosynthesis with reduced sulfur compounds such as sulfide and elemental sulfur, as well as thiosulfate (in some species with the SOX system), as the electron donor for photoautotrophic growth. In some chemolithoautotrophic sulfur oxidizers (such as Thiobacillus denitrificans), it has been suggested that dissimilatory sulfur reduction enzymes operate in the reverse direction, forming a sulfur oxidation pathway from sulfite to APS and then to sulfate.

[Cysteine biosynthesis, serine => cysteine (module M00021, complete in this genome)]
(1) L-Serine => O-Acetyl-L-serine. L-Serine + Acetyl-CoA <=> O-Acetyl-L-serine + CoA (R00586, EC 2.3.1.30). Catalysed by serine O-acetyltransferase: GXP68_11730, cysE (GXP68_20730).
(2) O-Acetyl-L-serine + Hydrogen sulfide => L-Cysteine. O-Acetyl-L-serine + Hydrogen sulfide <=> L-Cysteine + Acetate (R00897, EC 2.5.1.47). Catalysed by cysteine synthase: GXP68_04620, cysK (GXP68_05820).

[Assimilatory sulfate reduction, sulfate => H2S (module M00176, partly present)]
(1) Sulfate <=> Adenylyl sulfate. ATP + Sulfate <=> Diphosphate + Adenylyl sulfate (R00529, EC 2.7.7.4). Catalysed by sulfate adenylyltransferase subunit 1: cysN (GXP68_16990); sulfate adenylyltransferase subunit 2: cysD (GXP68_16995).
(2) Adenylyl sulfate => 3'-Phosphoadenylyl sulfate. ATP + Adenylyl sulfate <=> ADP + 3'-Phosphoadenylyl sulfate (R00509, EC 2.7.1.25). Catalysed by adenylylsulfate kinase: cysC (GXP68_16985).
(3) 3'-Phosphoadenylyl sulfate => Sulfite. Thioredoxin + 3'-Phosphoadenylyl sulfate <=> Thioredoxin disulfide + Sulfite + Adenosine 3',5'-bisphosphate (R02021, EC 1.8.4.8). Catalysed by phosphoadenosine phosphosulfate reductase: GXP68_17010.
(4) Sulfite <=> Hydrogen sulfide. Hydrogen sulfide + 3 NADP+ + 3 H2O <=> Sulfite + 3 NADPH + 3 H+ (R00858, EC 1.8.1.2). Catalysed by sulfite reductase (NADPH) hemoprotein beta-component: cysI (GXP68_17015).

[Further reactions]
3'-Phosphoadenylyl sulfate => Adenylyl sulfate. 3'-Phosphoadenylyl sulfate + H2O <=> Adenylyl sulfate + Orthophosphate (R00508, EC 3.1.3.7). Catalysed by 3'(2'), 5'-bisphosphate nucleotidase: cysQ (GXP68_19365).
O-Succinyl-L-homoserine + Hydrogen sulfide => Succinate + L-Homocysteine. O-Succinyl-L-homoserine + Hydrogen sulfide <=> L-Homocysteine + Succinate (R01288, EC 2.5.1.48). Catalysed by cystathionine gamma-synthase: metB (GXP68_20605).
Dimethyl sulfoxide => Dimethyl sulfide. Dimethyl sulfide + Menaquinone + H2O <=> Dimethyl sulfoxide + Menaquinol (R09501, EC 1.8.5.3). Catalysed by anaerobic dimethyl sulfoxide reductase subunit A: dmsA (GXP68_13765); anaerobic dimethyl sulfoxide reductase subunit B: dmsB (GXP68_13760); anaerobic dimethyl sulfoxide reductase subunit C: GXP68_13755.
Thiosulfate => Sulfite. Thiosulfate + Cyanide ion <=> Sulfite + Thiocyanate (R01931, EC 2.8.1.1). Catalysed by thiosulfate/3-mercaptopyruvate sulfurtransferase: GXP68_22085, sseA (GXP68_04250); thiosulfate sulfurtransferase: glpE (GXP68_00910).
L-Homoserine => O-Succinyl-L-homoserine. Succinyl-CoA + L-Homoserine <=> CoA + O-Succinyl-L-homoserine (R01777, EC 2.3.1.46). Catalysed by homoserine O-succinyltransferase/O-acetyltransferase: metA (GXP68_01675).
Taurine => Sulfite. Taurine + 2-Oxoglutarate + Oxygen <=> Sulfite + Aminoacetaldehyde + Succinate + CO2 (R05320, EC 1.14.11.17). Catalysed by taurine dioxygenase: tauD (GXP68_01335).
Alkanesulfonate => Sulfite. Alkanesulfonate + Reduced FMN + Oxygen <=> Aldehyde + FMN + Sulfite + H2O (R07210, EC 1.14.14.5). Catalysed by FMN reductase: ssuE (GXP68_13555); alkanesulfonate monooxygenase: GXP68_10740, ssuD (GXP68_13565), ssuD (GXP68_15970).
Dimethyl sulfone => Methanesulfonic acid. Dimethyl sulfone + 2 Reduced FMN + 2 Oxygen <=> Methanesulfonic acid + Formaldehyde + 2 FMN + 2 H2O (R10203, EC 1.14.14.35). Catalysed by dimethylsulfone monooxygenase: sfnG (GXP68_22050).
Methanesulfonic acid => Sulfite. Methanesulfonic acid + Reduced FMN + Oxygen <=> FMN + Sulfite + H2O + Formaldehyde (R10206, EC 1.14.14.34, 1.14.14.5). Catalysed by FMN reductase: ssuE; alkanesulfonate monooxygenase: GXP68_10740, ssuD.

[Other genes on the map]
GXP68_05770: sulfate ABC transporter substrate-binding protein [K02048]
GXP68_20700: sulfate ABC transporter substrate-binding protein [K23163]
cysT (GXP68_05775): sulfate/thiosulfate ABC transporter permease CysT [K02046]
cysW (GXP68_05780): sulfate/thiosulfate ABC transporter permease CysW [K02047]
cysA (GXP68_05785): sulfate/thiosulfate ABC transporter ATP-binding protein CysA [K02045; EC 7.3.2.3]
tauA (GXP68_01320): taurine ABC transporter substrate-binding protein [K15551]
tauC (GXP68_01330): taurine ABC transporter permease TauC [K15552]
tauB (GXP68_01325): taurine ABC transporter ATP-binding subunit [K10831; EC 7.6.2.7]
GXP68_10745: ABC transporter substrate-binding protein [K15553]
GXP68_13560: sulfonate ABC transporter substrate-binding protein [K15553]
GXP68_15980: sulfonate ABC transporter substrate-binding protein [K15553]
ssuC (GXP68_13570): aliphatic sulfonate ABC transporter permease SsuC [K15554]
ssuB (GXP68_13575): aliphatic sulfonates ABC transporter ATP-binding protein [K15555; EC 7.6.2.14]

[Compounds on the reference map, across all species]
Acetate; Succinate; 3'-Phosphoadenylyl sulfate; Adenosine 3',5'-bisphosphate; Sulfate; L-Serine; Acetaldehyde; Sulfur; Sulfite; L-Cysteine; L-Homocysteine; Adenylyl sulfate; Taurine; L-Homoserine; Hydrogen sulfide; Thiosulfate; Methanethiol; Dimethyl sulfide; O-Acetyl-L-serine; O-Succinyl-L-homoserine; Trithionate; Tetrathionate; 2-(Methylthio)ethanesulfonate; S,S-Dimethyl-beta-propiothetin; 3-(Methylthio)propanoate; Dimethyl sulfone; Dimethyl sulfoxide; Methanesulfonic acid; Alkanesulfonate; S-Sulfanylglutathione; Polysulfide; 3-(Methylthio)propanoyl-CoA; 3-(Methylthio)acryloyl-CoA; Protein-trisulfide

[Modules complete in this genome]
Cysteine biosynthesis, serine => cysteine (M00021)

[Related pathways]
Glycine, serine and threonine metabolism; Cysteine and methionine metabolism; Methane metabolism; Other carbon fixation pathways
